EMBL GEMs Pseudonocardia autotrophica DSM 535: TCA cycle
Organism: Pseudonocardia autotrophica DSM 535
4 reactions and 6 genes.
The model file names no subsystems; reactions are grouped by the subsystem or pathway that their identifiers have in BiGG, VMH, KEGG or MetaCyc, so a group may be only a fragment of its pathway.

1. 2-oxoglutarate synthase (rev), EC 1.2.7.3
   2-Oxoglutarate + Coenzyme A + H+ + Oxidized ferredoxin → CO2 + Succinyl-CoA + Reduced ferredoxin  (cytosol)

2. Pyruvate carboxylase, EC 6.4.1.1
   ATP + Bicarbonate + Pyruvate → ADP + H+ + Oxaloacetate + Phosphate  (cytosol)
   Genes: WP_085911019.1 or WP_085912362.1 or WP_085914425.1

3. Pyruvate dehydrogenase (dihydrolipoamide dehydrogenase) reversible, EC 1.8.1.4
   Nicotinamide adenine dinucleotide + Dihydrolipoamide → H+ + Nicotinamide adenine dinucleotide - reduced + Lipoamide  (cytosol)
   Genes: WP_085912275.1 or (WP_085914128.1 and WP_085914832.1)

4. Oxoglutarate dehydrogenase (lipoamide), EC 1.2.4.2
   2-Oxoglutarate + H+ + Lipoamide ⇌ CO2 + S Succinyldihydrolipoamide  (cytosol)